coenzyme A biosynthesis I (prokaryotic)

Organism: Volvox carteri
Source: VcarteriCyc enzyme list, placed on PMN pathways by enzyme name (computationally predicted pathway/genome database)

Identifier: COA-PWY
Synonyms: CoA biosynthesis
Pathway class: Coenzyme A Biosynthesis
Linked pathways: (R)-4'-phosphopantothenate -> phosphopantothenate biosynthesis I; 3'-dephospho-CoA -> citrate lyase activation
Evidence in the reference record: experimental

Summary (from the reference record of this pathway):
General background: Coenzyme A (CoA) is a cofactor of ubiquitous occurrence in plants, bacteria and animals needed in a large number of enzymatic reactions central to intermediary metabolism, including the oxidation of fatty acids, carbohydrates, and amino acids. Coenzyme A is the common acyl carrier in prokaryotic and eukaryotic cells required for a multitude of reactions for both biosynthetic and degradative pathways amongst others forming derivatives that are key intermediates in energy metabolism [PMID 16415216]. The biosynthesis of CoA is of equal importance with regard to its recognition as a target for antibacterial drug discovery and to the association of human neurodegenerative disorder with mutations in pantothenate kinase [PMID 15893380]. About the pathway: The biosynthesis of CoA is carried out from pantothenate in five enzymatic steps. All of the enzymes involved have been recently identified in Arabidopsis thaliana and the metabolic sequence confirmed in vitro by combining the recombinant enzymes [PMID 12860978]. Pantothenate kinase, the enzyme catalyzing the first step, phosphorylates 4'-phosphopantothenate to 4'-phosphopantothenate followed by the addition of cysteine resulting in the formation of (R)-4'-phospho-N-pantothenoylcysteine (PPC). PPC is decarboxylated in the next reaction to 4'-phosphopantetheine and then in two successive reactions converted to CoA by the enzymatic action of 4'-phosphopantetheine adenylyltransferase and dephospho-CoA kinase [PMID 12860978] [PMID 12614618]. The reactions in the biosynthetic route towards CoA parallel the reaction sequence obtained in bacteria but differ regarding the functionality of the involved enzymes. In plants every step is catalyzed by single monofunctional enzymes, whereas in bacteria and mammals bifunctional enzymes are employed [PMID 16415216].

Reactions in order:
1. (R)-4'-phosphopantothenate + L-cysteine + CTP => (R)-4'-phosphopantothenoyl-L-cysteine + diphosphate + CMP + H+ (EC 6.3.2.5; P-PANTOCYSLIG-RXN)
   enzyme: phosphopantothenoylcysteine synthetase, encoded by Vocar.0001s0558
2. H+ + (R)-4'-phosphopantothenoyl-L-cysteine => 4'-phosphopantetheine + CO2 (EC 4.1.1.36; P-PANTOCYSDECARB-RXN)
   enzyme: 4'-phosphopantothenoylcysteine decarboxylase, encoded by Vocar.0017s0071
3. H+ + 4'-phosphopantetheine + ATP => 3'-dephospho-CoA + diphosphate (EC 2.7.7.3; PANTEPADENYLYLTRAN-RXN)
   enzyme: pantetheine-phosphate adenylyltransferase, encoded by Vocar.0029s0189
4. 3'-dephospho-CoA + ATP => coenzyme A + ADP + H+ (EC 2.7.1.24; DEPHOSPHOCOAKIN-RXN)
   enzyme: dephospho-CoA kinase, encoded by Vocar.0057s0036, Vocar.0001s0033, Vocar.0002s0103

Genes (6): Vocar.0001s0558, Vocar.0017s0071, Vocar.0029s0189, Vocar.0057s0036, Vocar.0001s0033, Vocar.0002s0103
